7,8-dihydroneopterin triphosphate biosynthesis in Falseniella ignava CCUG 37419

Class: Cofactor biosynthesis. Proteins placed by automatic annotation (unreviewed entries).

Sub-pathway: 7,8-dihydroneopterin triphosphate from GTP
Step 1 of 1: GTP cyclohydrolase I (EC 3.5.4.16). Genes: folE (HMPREF9707_00514, K1LSD2)
  GTP + H2O = 7,8-dihydroneopterin 3'-triphosphate + formate + H(+) [RHEA:17473]
